A KEGG organism pathway
Organism: Comamonas resistens (Prokaryotes > Bacteria > Betaproteobacteria > Comamonas)
Derived from the reference map by orthology, which does not show that the pathway is active here.

Reactions:
O-1-Alk-1-enyl-2-acyl-sn-glycero-3-phosphoethanolamine => 1-(1-Alkenyl)-sn-glycero-3-phosphoethanolamine. O-1-Alk-1-enyl-2-acyl-sn-glycero-3-phosphoethanolamine + H2O <=> 1-(1-Alkenyl)-sn-glycero-3-phosphoethanolamine + Carboxylate (R07379, EC 3.1.1.4). Catalysed by phospholipase A1/A2: QMY55_01925.
1-Radyl-2-acyl-sn-glycero-3-phosphocholine => 1-Organyl-2-lyso-sn-glycero-3-phosphocholine. 1-Radyl-2-acyl-sn-glycero-3-phosphocholine + H2O <=> 1-Organyl-2-lyso-sn-glycero-3-phosphocholine + Carboxylate (R07387, EC 3.1.1.4). Catalysed by phospholipase A1/A2: QMY55_01925.

Name of this pathway: Ether lipid metabolism - Comamonas resistens
KEGG pathway crj00565
Class: Metabolism > Lipid metabolism
